TRNA-queuosine biosynthesis in Alteromonas australica

Class: tRNA modification. Proteins placed by automatic annotation (unreviewed entries).

Member: preQ1 synthase (EC 1.7.1.13). Genes: queF (EP13_04695, A0A075P425)
  7-aminomethyl-7-carbaguanine + 2 NADP(+) = 7-cyano-7-carbaguanine + 2 NADPH + 3 H(+) [RHEA:13409]
Member: tRNA-guanosine(34) preQ1 transglycosylase (EC 2.4.2.29). Genes: tgt (EP13_13060, A0A075NXY5)
  7-aminomethyl-7-carbaguanine + guanosine(34) in tRNA = 7-aminomethyl-7-carbaguanosine(34) in tRNA + guanine [RHEA:24104]
Member: S-adenosylmethionine:tRNA ribosyltransferase-isomerase (EC 2.4.99.17). Genes: queA (EP13_13065, A0A075P3H9)
  7-aminomethyl-7-carbaguanosine(34) in tRNA + S-adenosyl-L-methionine = epoxyqueuosine(34) in tRNA + adenine + L-methionine + 2 H(+) [RHEA:32155]
Member: epoxyqueuosine reductase (EC 1.17.99.6). Genes: queG (EP13_17540, A0A075P0D3)
  epoxyqueuosine(34) in tRNA + AH2 = queuosine(34) in tRNA + A + H2O [RHEA:32159]
